Allantoin degradation

Organism: Cucumis sativus
Source: Plant Reactome R-CSA-1119502; GO: allantoin catabolic process (GO:0000256)

Inferred computationally, by protein orthology, from the curated rice pathway; names of forms and residue numbers follow that pathway's proteins.

Parent pathway: Amine and polyamine biosynthesis

Steps, following the curated links (steps without a link are placed after those that make their inputs):

Step 1: Conversion of allantoin to allantoate
Reaction: H2O + allantoin [endoplasmic reticulum lumen] → allantoate [endoplasmic reticulum lumen]
Enzyme or catalyst: LOC101208006 [endoplasmic reticulum lumen], allantoinase activity (EC 3.5.2.5)
Where:
  allantoate = allantoic acid
Next: step 2

Step 2: Conversion of allantoate to ureidoglycine
Reaction: H2O + allantoate [endoplasmic reticulum lumen] → S-ureidoglycine [endoplasmic reticulum lumen] + CO2 [endoplasmic reticulum lumen] + NH4+ [endoplasmic reticulum lumen]
Enzyme or catalyst: LOC101218785 [endoplasmic reticulum lumen], allantoate deiminase activity (EC 3.5.3.9)
Where:
  S-ureidoglycine = (S)-2-ureidoglycine zwitterion
Next: step 3

Step 3: Conversion of ureidoglycine to ureidoglycolate
Reaction: S-ureidoglycine [endoplasmic reticulum lumen] + H2O → S-(-)-Ureidoglycolate [endoplasmic reticulum lumen] + NH4+ [endoplasmic reticulum lumen]
Enzyme or catalyst: LOC101218090 [endoplasmic reticulum lumen], ureidoglycine aminohydrolase activity (EC 3.5.3.26)
Where:
  S-(-)-Ureidoglycolate = (-)-ureidoglycolic acid
Next: step 4

Step 4: Conversion of ureidoglycolate to glyoxylate
Reaction: H2O + S-(-)-Ureidoglycolate [endoplasmic reticulum lumen] → glyoxylate [endoplasmic reticulum lumen] + CO2 [endoplasmic reticulum lumen] + NH4+ [endoplasmic reticulum lumen]
Enzyme or catalyst: LOC101216373 [endoplasmic reticulum lumen], ureidoglycolate hydrolase activity (EC 3.5.1.116)
Where:
  glyoxylate = glyoxylic acid
Next: step 5

Step 5: Conversion of glyoxylate to 2-hydroxy-3-oxopropanoic acid
Reaction: glyoxylate → 2-hydroxy-3-oxopropanoic acid + CO2
Takes place in: plastid stroma
Enzyme or catalyst: Homologues of tartronate-semialdehyde synthase, tartronate-semialdehyde synthase activity (EC 4.1.1.47)
Where:
  Homologues of tartronate-semialdehyde synthase = any of LOC101217304, Csa_4G312240, LOC101207963, LOC101207348, Csa_4G312270

Step 6: Conversion of glycerate to 3-phosphoglycerate
Reaction: D-glycerate + ATP → ADP + 3PG
Takes place in: plastid stroma
Enzyme or catalyst: LOC101222060 [chloroplast], glycerate kinase activity (EC 2.7.1.31)
Where:
  D-glycerate = D-glyceric acid
  3PG = 3-phosphonato-D-glycerate(3-)

Genes (10): Csa_4G312240, Csa_4G312270, LOC101207348, LOC101207963, LOC101208006, LOC101216373, LOC101217304, LOC101218090, LOC101218785, LOC101222060